# gene02647-v1.0-hybrid targets (part 1 of 4)

Organism: Fragaria vesca
Source: PlantRegMap
Method: promoter scan with the factor's binding motif, no further support

Genes with the motif in their promoter (4144):
gene05582-v1.0-hybrid, gene17274-v1.0-hybrid, gene05825-v1.0-hybrid, gene31036-v1.0-hybrid, gene13636-v1.0-hybrid, gene08819-v1.0-hybrid, gene24365-v1.0-hybrid, gene31345-v1.0-hybrid, gene18587-v1.0-hybrid, gene05269-v1.0-hybrid, gene19654-v1.0-hybrid, gene34415-v1.0-hybrid, gene28891-v1.0-hybrid, gene08526-v1.0-hybrid, gene03273-v1.0-hybrid, gene31097-v1.0-hybrid, gene15811-v1.0-hybrid, gene09169-v1.0-hybrid, gene12529-v1.0-hybrid, gene01355-v1.0-hybrid, gene25138-v1.0-hybrid, gene06149-v1.0-hybrid, gene04951-v1.0-hybrid, gene31103-v1.0-hybrid, gene29498-v1.0-hybrid,
gene02388-v1.0-hybrid, gene10083-v1.0-hybrid, gene03640-v1.0-hybrid, gene07631-v1.0-hybrid, gene07415-v1.0-hybrid, gene24407-v1.0-hybrid, gene25113-v1.0-hybrid, gene05352-v1.0-hybrid, gene19994-v1.0-hybrid, gene02019-v1.0-hybrid, gene29529-v1.0-hybrid, gene23795-v1.0-hybrid, gene00848-v1.0-hybrid, gene03610-v1.0-hybrid, gene19823-v1.0-hybrid, gene18924-v1.0-hybrid, gene00229-v1.0-hybrid, gene01511-v1.0-hybrid, gene18718-v1.0-hybrid, gene06564-v1.0-hybrid, gene26715-v1.0-hybrid, gene22817-v1.0-hybrid, gene13469-v1.0-hybrid, gene31412-v1.0-hybrid, gene32523-v1.0-hybrid,
gene05756-v1.0-hybrid, gene29878-v1.0-hybrid, gene29480-v1.0-hybrid, gene18153-v1.0-hybrid, gene22575-v1.0-hybrid, gene17949-v1.0-hybrid, gene01098-v1.0-hybrid, gene08500-v1.0-hybrid, gene32533-v1.0-hybrid, gene03169-v1.0-hybrid, gene21513-v1.0-hybrid, gene25947-v1.0-hybrid, gene27666-v1.0-hybrid, gene29160-v1.0-hybrid, gene22889-v1.0-hybrid, gene09297-v1.0-hybrid, gene23685-v1.0-hybrid, gene13666-v1.0-hybrid, gene04238-v1.0-hybrid, gene15451-v1.0-hybrid, gene00646-v1.0-hybrid, gene08256-v1.0-hybrid, gene08554-v1.0-hybrid, gene26412-v1.0-hybrid, gene15747-v1.0-hybrid,
gene19655-v1.0-hybrid, gene11024-v1.0-hybrid, gene05812-v1.0-hybrid, gene03410-v1.0-hybrid, gene26552-v1.0-hybrid, gene13420-v1.0-hybrid, gene14478-v1.0-hybrid, gene16761-v1.0-hybrid, gene30100-v1.0-hybrid, gene16883-v1.0-hybrid, gene19203-v1.0-hybrid, gene17992-v1.0-hybrid, gene15228-v1.0-hybrid, gene29733-v1.0-hybrid, gene19591-v1.0-hybrid, gene10810-v1.0-hybrid, gene11222-v1.0-hybrid, gene24966-v1.0-hybrid, gene20644-v1.0-hybrid, gene25829-v1.0-hybrid, gene29668-v1.0-hybrid, gene34335-v1.0-hybrid, gene28965-v1.0-hybrid, gene21784-v1.0-hybrid, gene02209-v1.0-hybrid,
gene15969-v1.0-hybrid, gene06408-v1.0-hybrid, gene34129-v1.0-hybrid, gene13922-v1.0-hybrid, gene20309-v1.0-hybrid, gene10726-v1.0-hybrid, gene12213-v1.0-hybrid, gene05175-v1.0-hybrid, gene23882-v1.0-hybrid, gene27293-v1.0-hybrid, gene09326-v1.0-hybrid, gene31023-v1.0-hybrid, gene06045-v1.0-hybrid, gene16383-v1.0-hybrid, gene05713-v1.0-hybrid, gene00988-v1.0-hybrid, gene14227-v1.0-hybrid, gene24041-v1.0-hybrid, gene27285-v1.0-hybrid, gene11792-v1.0-hybrid, gene02180-v1.0-hybrid, gene13168-v1.0-hybrid, gene19849-v1.0-hybrid, gene17068-v1.0-hybrid, gene17685-v1.0-hybrid,
gene10640-v1.0-hybrid, gene30013-v1.0-hybrid, gene15729-v1.0-hybrid, gene22297-v1.0-hybrid, gene18778-v1.0-hybrid, gene27217-v1.0-hybrid, gene03311-v1.0-hybrid, gene05002-v1.0-hybrid, gene15446-v1.0-hybrid, gene25681-v1.0-hybrid, gene30045-v1.0-hybrid, gene13549-v1.0-hybrid, gene01109-v1.0-hybrid, gene01174-v1.0-hybrid, gene13575-v1.0-hybrid, gene02024-v1.0-hybrid, gene01062-v1.0-hybrid, gene11178-v1.0-hybrid, gene09171-v1.0-hybrid, gene23798-v1.0-hybrid, gene05213-v1.0-hybrid, gene32602-v1.0-hybrid, gene26232-v1.0-hybrid, gene26807-v1.0-hybrid, gene34735-v1.0-hybrid,
gene17474-v1.0-hybrid, gene06163-v1.0-hybrid, gene20635-v1.0-hybrid, gene12556-v1.0-hybrid, gene21552-v1.0-hybrid, gene11308-v1.0-hybrid, gene29813-v1.0-hybrid, gene26022-v1.0-hybrid, gene21498-v1.0-hybrid, gene12713-v1.0-hybrid, gene20808-v1.0-hybrid, gene32233-v1.0-hybrid, gene06157-v1.0-hybrid, gene29267-v1.0-hybrid, gene16811-v1.0-hybrid, gene25478-v1.0-hybrid, gene28197-v1.0-hybrid, gene03695-v1.0-hybrid, gene27685-v1.0-hybrid, gene21091-v1.0-hybrid, gene27400-v1.0-hybrid, gene21963-v1.0-hybrid, gene03068-v1.0-hybrid, gene10003-v1.0-hybrid, gene18256-v1.0-hybrid,
gene28970-v1.0-hybrid, gene02697-v1.0-hybrid, gene03167-v1.0-hybrid, gene14938-v1.0-hybrid, gene29148-v1.0-hybrid, gene27908-v1.0-hybrid, gene12595-v1.0-hybrid, gene07372-v1.0-hybrid, gene02623-v1.0-hybrid, gene01711-v1.0-hybrid, gene24288-v1.0-hybrid, gene01362-v1.0-hybrid, gene32412-v1.0-hybrid, gene30399-v1.0-hybrid, gene28212-v1.0-hybrid, gene04957-v1.0-hybrid, gene01547-v1.0-hybrid, gene02065-v1.0-hybrid, gene14668-v1.0-hybrid, gene22079-v1.0-hybrid, gene25444-v1.0-hybrid, gene00885-v1.0-hybrid, gene28948-v1.0-hybrid, gene31143-v1.0-hybrid, gene11012-v1.0-hybrid,
gene30883-v1.0-hybrid, gene14735-v1.0-hybrid, gene14256-v1.0-hybrid, gene24400-v1.0-hybrid, gene14936-v1.0-hybrid, gene08434-v1.0-hybrid, gene07915-v1.0-hybrid, gene09434-v1.0-hybrid, gene22501-v1.0-hybrid, gene16454-v1.0-hybrid, gene15255-v1.0-hybrid, gene23169-v1.0-hybrid, gene20349-v1.0-hybrid, gene26103-v1.0-hybrid, gene03321-v1.0-hybrid, gene31970-v1.0-hybrid, gene16045-v1.0-hybrid, gene22040-v1.0-hybrid, gene30591-v1.0-hybrid, gene04786-v1.0-hybrid, gene22879-v1.0-hybrid, gene07679-v1.0-hybrid, gene20414-v1.0-hybrid, gene13149-v1.0-hybrid, gene32216-v1.0-hybrid,
gene31200-v1.0-hybrid, gene15832-v1.0-hybrid, gene13930-v1.0-hybrid, gene33993-v1.0-hybrid, gene13955-v1.0-hybrid, gene19962-v1.0-hybrid, gene10519-v1.0-hybrid, gene28566-v1.0-hybrid, gene34882-v1.0-hybrid, gene18952-v1.0-hybrid, gene04787-v1.0-hybrid, gene07653-v1.0-hybrid, gene24071-v1.0-hybrid, gene07534-v1.0-hybrid, gene06929-v1.0-hybrid, gene00741-v1.0-hybrid, gene27820-v1.0-hybrid, gene03231-v1.0-hybrid, gene05711-v1.0-hybrid, gene16847-v1.0-hybrid, gene11482-v1.0-hybrid, gene24989-v1.0-hybrid, gene17738-v1.0-hybrid, gene30414-v1.0-hybrid, gene23840-v1.0-hybrid,
gene12715-v1.0-hybrid, gene00449-v1.0-hybrid, gene21767-v1.0-hybrid, gene03970-v1.0-hybrid, gene11062-v1.0-hybrid, gene17966-v1.0-hybrid, gene31039-v1.0-hybrid, gene09666-v1.0-hybrid, gene28352-v1.0-hybrid, gene26667-v1.0-hybrid, gene12203-v1.0-hybrid, gene28976-v1.0-hybrid, gene15706-v1.0-hybrid, gene22945-v1.0-hybrid, gene20723-v1.0-hybrid, gene29027-v1.0-hybrid, gene08484-v1.0-hybrid, gene20305-v1.0-hybrid, gene17452-v1.0-hybrid, gene15299-v1.0-hybrid, gene20491-v1.0-hybrid, gene05106-v1.0-hybrid, gene09411-v1.0-hybrid, gene25048-v1.0-hybrid, gene02690-v1.0-hybrid,
gene13232-v1.0-hybrid, gene02017-v1.0-hybrid, gene22747-v1.0-hybrid, gene13128-v1.0-hybrid, gene02312-v1.0-hybrid, gene16186-v1.0-hybrid, gene07537-v1.0-hybrid, gene30830-v1.0-hybrid, gene25132-v1.0-hybrid, gene24375-v1.0-hybrid, gene26962-v1.0-hybrid, gene22604-v1.0-hybrid, gene09614-v1.0-hybrid, gene24951-v1.0-hybrid, gene03935-v1.0-hybrid, gene22176-v1.0-hybrid, gene17417-v1.0-hybrid, gene30533-v1.0-hybrid, gene21060-v1.0-hybrid, gene21864-v1.0-hybrid, gene06719-v1.0-hybrid, gene28168-v1.0-hybrid, gene02112-v1.0-hybrid, gene04868-v1.0-hybrid, gene08364-v1.0-hybrid,
gene17876-v1.0-hybrid, gene33888-v1.0-hybrid, gene28116-v1.0-hybrid, gene22514-v1.0-hybrid, gene25660-v1.0-hybrid, gene19887-v1.0-hybrid, gene16137-v1.0-hybrid, gene03701-v1.0-hybrid, gene26604-v1.0-hybrid, gene19087-v1.0-hybrid, gene00334-v1.0-hybrid, gene23275-v1.0-hybrid, gene29193-v1.0-hybrid, gene00731-v1.0-hybrid, gene16670-v1.0-hybrid, gene04810-v1.0-hybrid, gene08566-v1.0-hybrid, gene07695-v1.0-hybrid, gene28957-v1.0-hybrid, gene30231-v1.0-hybrid, gene06385-v1.0-hybrid, gene30980-v1.0-hybrid, gene06501-v1.0-hybrid, gene23316-v1.0-hybrid, gene01835-v1.0-hybrid,
gene27624-v1.0-hybrid, gene23877-v1.0-hybrid, gene17896-v1.0-hybrid, gene01747-v1.0-hybrid, gene21010-v1.0-hybrid, gene19989-v1.0-hybrid, gene08157-v1.0-hybrid, gene11039-v1.0-hybrid, gene33854-v1.0-hybrid, gene03430-v1.0-hybrid, gene31201-v1.0-hybrid, gene26909-v1.0-hybrid, gene31579-v1.0-hybrid, gene22600-v1.0-hybrid, gene04392-v1.0-hybrid, gene11383-v1.0-hybrid, gene21045-v1.0-hybrid, gene07525-v1.0-hybrid, gene15325-v1.0-hybrid, gene10623-v1.0-hybrid, gene10139-v1.0-hybrid, gene23429-v1.0-hybrid, gene18431-v1.0-hybrid, gene27172-v1.0-hybrid, gene23032-v1.0-hybrid,
gene08075-v1.0-hybrid, gene27560-v1.0-hybrid, gene13290-v1.0-hybrid, gene13336-v1.0-hybrid, gene05722-v1.0-hybrid, gene31127-v1.0-hybrid, gene11864-v1.0-hybrid, gene06324-v1.0-hybrid, gene06513-v1.0-hybrid, gene26217-v1.0-hybrid, gene32455-v1.0-hybrid, gene24918-v1.0-hybrid, gene11092-v1.0-hybrid, gene26944-v1.0-hybrid, gene22095-v1.0-hybrid, gene24361-v1.0-hybrid, gene08826-v1.0-hybrid, gene01943-v1.0-hybrid, gene27793-v1.0-hybrid, gene10690-v1.0-hybrid, gene13651-v1.0-hybrid, gene01441-v1.0-hybrid, gene20584-v1.0-hybrid, gene02782-v1.0-hybrid, gene27208-v1.0-hybrid,
gene20687-v1.0-hybrid, gene31581-v1.0-hybrid, gene15817-v1.0-hybrid, gene15523-v1.0-hybrid, gene21305-v1.0-hybrid, gene08343-v1.0-hybrid, gene15021-v1.0-hybrid, gene12445-v1.0-hybrid, gene07854-v1.0-hybrid, gene10630-v1.0-hybrid, gene15003-v1.0-hybrid, gene01288-v1.0-hybrid, gene26746-v1.0-hybrid, gene31217-v1.0-hybrid, gene01836-v1.0-hybrid, gene31423-v1.0-hybrid, gene28229-v1.0-hybrid, gene09226-v1.0-hybrid, gene08119-v1.0-hybrid, gene23946-v1.0-hybrid, gene05481-v1.0-hybrid, gene31682-v1.0-hybrid, gene00480-v1.0-hybrid, gene11045-v1.0-hybrid, gene01325-v1.0-hybrid,
gene23268-v1.0-hybrid, gene11078-v1.0-hybrid, gene25877-v1.0-hybrid, gene00950-v1.0-hybrid, gene21808-v1.0-hybrid, gene21555-v1.0-hybrid, gene05835-v1.0-hybrid, gene30017-v1.0-hybrid, gene28286-v1.0-hybrid, gene14213-v1.0-hybrid, gene28541-v1.0-hybrid, gene20617-v1.0-hybrid, gene16643-v1.0-hybrid, gene14461-v1.0-hybrid, gene27844-v1.0-hybrid, gene17383-v1.0-hybrid, gene06486-v1.0-hybrid, gene09363-v1.0-hybrid, gene25456-v1.0-hybrid, gene14007-v1.0-hybrid, gene12190-v1.0-hybrid, gene34648-v1.0-hybrid, gene11639-v1.0-hybrid, gene19745-v1.0-hybrid, gene02326-v1.0-hybrid,
gene02185-v1.0-hybrid, gene03015-v1.0-hybrid, gene14488-v1.0-hybrid, gene01546-v1.0-hybrid, gene00130-v1.0-hybrid, gene01919-v1.0-hybrid, gene24150-v1.0-hybrid, gene02638-v1.0-hybrid, gene27305-v1.0-hybrid, gene21486-v1.0-hybrid, gene32154-v1.0-hybrid, gene19968-v1.0-hybrid, gene19842-v1.0-hybrid, gene13173-v1.0-hybrid, gene26520-v1.0-hybrid, gene02435-v1.0-hybrid, gene03642-v1.0-hybrid, gene27973-v1.0-hybrid, gene19603-v1.0-hybrid, gene05882-v1.0-hybrid, gene02349-v1.0-hybrid, gene12775-v1.0-hybrid, gene17833-v1.0-hybrid, gene25686-v1.0-hybrid, gene21616-v1.0-hybrid,
gene24107-v1.0-hybrid, gene30513-v1.0-hybrid, gene05071-v1.0-hybrid, gene00964-v1.0-hybrid, gene15135-v1.0-hybrid, gene18835-v1.0-hybrid, gene17038-v1.0-hybrid, gene14569-v1.0-hybrid, gene28897-v1.0-hybrid, gene25088-v1.0-hybrid, gene27999-v1.0-hybrid, gene34077-v1.0-hybrid, gene03694-v1.0-hybrid, gene34707-v1.0-hybrid, gene02384-v1.0-hybrid, gene25533-v1.0-hybrid, gene16390-v1.0-hybrid, gene08430-v1.0-hybrid, gene23432-v1.0-hybrid, gene31474-v1.0-hybrid, gene16570-v1.0-hybrid, gene30502-v1.0-hybrid, gene02310-v1.0-hybrid, gene26583-v1.0-hybrid, gene09802-v1.0-hybrid,
gene35074-v1.0-hybrid, gene29522-v1.0-hybrid, gene22387-v1.0-hybrid, gene11491-v1.0-hybrid, gene23968-v1.0-hybrid, gene05280-v1.0-hybrid, gene20030-v1.0-hybrid, gene19255-v1.0-hybrid, gene27484-v1.0-hybrid, gene10617-v1.0-hybrid, gene34690-v1.0-hybrid, gene25416-v1.0-hybrid, gene09739-v1.0-hybrid, gene29814-v1.0-hybrid, gene07850-v1.0-hybrid, gene18970-v1.0-hybrid, gene06824-v1.0-hybrid, gene27267-v1.0-hybrid, gene16989-v1.0-hybrid, gene24505-v1.0-hybrid, gene14483-v1.0-hybrid, gene13417-v1.0-hybrid, gene13969-v1.0-hybrid, gene32584-v1.0-hybrid, gene33943-v1.0-hybrid,
gene25537-v1.0-hybrid, gene16127-v1.0-hybrid, gene28235-v1.0-hybrid, gene21485-v1.0-hybrid, gene26005-v1.0-hybrid, gene06059-v1.0-hybrid, gene11913-v1.0-hybrid, gene20536-v1.0-hybrid, gene33925-v1.0-hybrid, gene15251-v1.0-hybrid, gene17867-v1.0-hybrid, gene34042-v1.0-hybrid, gene31768-v1.0-hybrid, gene34311-v1.0-hybrid, gene27021-v1.0-hybrid, gene18652-v1.0-hybrid, gene01236-v1.0-hybrid, gene03375-v1.0-hybrid, gene24579-v1.0-hybrid, gene28613-v1.0-hybrid, gene25197-v1.0-hybrid, gene12720-v1.0-hybrid, gene14005-v1.0-hybrid, gene27099-v1.0-hybrid, gene02329-v1.0-hybrid,
gene13371-v1.0-hybrid, gene09764-v1.0-hybrid, gene17823-v1.0-hybrid, gene01715-v1.0-hybrid, gene08773-v1.0-hybrid, gene01792-v1.0-hybrid, gene28318-v1.0-hybrid, gene31393-v1.0-hybrid, gene17610-v1.0-hybrid, gene01142-v1.0-hybrid, gene29338-v1.0-hybrid, gene09197-v1.0-hybrid, gene21030-v1.0-hybrid, gene05851-v1.0-hybrid, gene04902-v1.0-hybrid, gene10154-v1.0-hybrid, gene02462-v1.0-hybrid, gene04249-v1.0-hybrid, gene14895-v1.0-hybrid, gene10748-v1.0-hybrid, gene09944-v1.0-hybrid, gene25708-v1.0-hybrid, gene13718-v1.0-hybrid, gene24219-v1.0-hybrid, gene19027-v1.0-hybrid,
gene28619-v1.0-hybrid, gene02724-v1.0-hybrid, gene29693-v1.0-hybrid, gene21660-v1.0-hybrid, gene10896-v1.0-hybrid, gene06822-v1.0-hybrid, gene27511-v1.0-hybrid, gene05376-v1.0-hybrid, gene25651-v1.0-hybrid, gene14720-v1.0-hybrid, gene23996-v1.0-hybrid, gene20903-v1.0-hybrid, gene23619-v1.0-hybrid, gene26135-v1.0-hybrid, gene09742-v1.0-hybrid, gene25234-v1.0-hybrid, gene34485-v1.0-hybrid, gene01159-v1.0-hybrid, gene04524-v1.0-hybrid, gene03585-v1.0-hybrid, gene11298-v1.0-hybrid, gene10214-v1.0-hybrid, gene20167-v1.0-hybrid, gene32642-v1.0-hybrid, gene12123-v1.0-hybrid,
gene24833-v1.0-hybrid, gene23712-v1.0-hybrid, gene14831-v1.0-hybrid, gene27062-v1.0-hybrid, gene03069-v1.0-hybrid, gene24687-v1.0-hybrid, gene13497-v1.0-hybrid, gene01258-v1.0-hybrid, gene23360-v1.0-hybrid, gene04844-v1.0-hybrid, gene04873-v1.0-hybrid, gene00239-v1.0-hybrid, gene26270-v1.0-hybrid, gene28051-v1.0-hybrid, gene27391-v1.0-hybrid, gene11966-v1.0-hybrid, gene27027-v1.0-hybrid, gene34784-v1.0-hybrid, gene03085-v1.0-hybrid, gene00915-v1.0-hybrid, gene07796-v1.0-hybrid, gene26997-v1.0-hybrid, gene11559-v1.0-hybrid, gene34136-v1.0-hybrid, gene21526-v1.0-hybrid,
gene12038-v1.0-hybrid, gene13444-v1.0-hybrid, gene04557-v1.0-hybrid, gene18837-v1.0-hybrid, gene07829-v1.0-hybrid, gene03361-v1.0-hybrid, gene11107-v1.0-hybrid, gene26519-v1.0-hybrid, gene34428-v1.0-hybrid, gene13808-v1.0-hybrid, gene23995-v1.0-hybrid, gene21024-v1.0-hybrid, gene30021-v1.0-hybrid, gene25867-v1.0-hybrid, gene30156-v1.0-hybrid, gene22307-v1.0-hybrid, gene29473-v1.0-hybrid, gene14297-v1.0-hybrid, gene34259-v1.0-hybrid, gene35010-v1.0-hybrid, gene03041-v1.0-hybrid, gene14990-v1.0-hybrid, gene03432-v1.0-hybrid, gene29082-v1.0-hybrid, gene03569-v1.0-hybrid,
gene10268-v1.0-hybrid, gene03975-v1.0-hybrid, gene31510-v1.0-hybrid, gene00825-v1.0-hybrid, gene01833-v1.0-hybrid, gene27200-v1.0-hybrid, gene11992-v1.0-hybrid, gene30537-v1.0-hybrid, gene21617-v1.0-hybrid, gene13305-v1.0-hybrid, gene13042-v1.0-hybrid, gene09816-v1.0-hybrid, gene26093-v1.0-hybrid, gene28628-v1.0-hybrid, gene30141-v1.0-hybrid, gene12919-v1.0-hybrid, gene08012-v1.0-hybrid, gene06497-v1.0-hybrid, gene09996-v1.0-hybrid, gene23022-v1.0-hybrid, gene00801-v1.0-hybrid, gene22957-v1.0-hybrid, gene15530-v1.0-hybrid, gene08933-v1.0-hybrid, gene27394-v1.0-hybrid,
gene29181-v1.0-hybrid, gene21565-v1.0-hybrid, gene01530-v1.0-hybrid, gene16379-v1.0-hybrid, gene26397-v1.0-hybrid, gene27948-v1.0-hybrid, gene08082-v1.0-hybrid, gene18062-v1.0-hybrid, gene18086-v1.0-hybrid, gene10166-v1.0-hybrid, gene30621-v1.0-hybrid, gene02406-v1.0-hybrid, gene34844-v1.0-hybrid, gene13614-v1.0-hybrid, gene14647-v1.0-hybrid, gene14756-v1.0-hybrid, gene11267-v1.0-hybrid, gene10414-v1.0-hybrid, gene19299-v1.0-hybrid, gene24289-v1.0-hybrid, gene02002-v1.0-hybrid, gene34362-v1.0-hybrid, gene30237-v1.0-hybrid, gene06570-v1.0-hybrid, gene06594-v1.0-hybrid,
gene09945-v1.0-hybrid, gene33826-v1.0-hybrid, gene31738-v1.0-hybrid, gene20258-v1.0-hybrid, gene10830-v1.0-hybrid, gene21006-v1.0-hybrid, gene09349-v1.0-hybrid, gene15130-v1.0-hybrid, gene15363-v1.0-hybrid, gene01815-v1.0-hybrid, gene19031-v1.0-hybrid, gene13064-v1.0-hybrid, gene11065-v1.0-hybrid, gene24848-v1.0-hybrid, gene00886-v1.0-hybrid, gene31297-v1.0-hybrid, gene04869-v1.0-hybrid, gene09341-v1.0-hybrid, gene00210-v1.0-hybrid, gene15662-v1.0-hybrid, gene26766-v1.0-hybrid, gene09531-v1.0-hybrid, gene19310-v1.0-hybrid, gene00892-v1.0-hybrid, gene00866-v1.0-hybrid,
gene03280-v1.0-hybrid, gene07494-v1.0-hybrid, gene21799-v1.0-hybrid, gene22371-v1.0-hybrid, gene23797-v1.0-hybrid, gene14773-v1.0-hybrid, gene05606-v1.0-hybrid, gene34767-v1.0-hybrid, gene32457-v1.0-hybrid, gene28908-v1.0-hybrid, gene27458-v1.0-hybrid, gene16814-v1.0-hybrid, gene09416-v1.0-hybrid, gene12704-v1.0-hybrid, gene17600-v1.0-hybrid, gene03188-v1.0-hybrid, gene27742-v1.0-hybrid, gene06153-v1.0-hybrid, gene34633-v1.0-hybrid, gene26364-v1.0-hybrid, gene02162-v1.0-hybrid, gene34675-v1.0-hybrid, gene30845-v1.0-hybrid, gene26388-v1.0-hybrid, gene30709-v1.0-hybrid,
gene25161-v1.0-hybrid, gene06528-v1.0-hybrid, gene10413-v1.0-hybrid, gene01707-v1.0-hybrid, gene34489-v1.0-hybrid, gene23386-v1.0-hybrid, gene04772-v1.0-hybrid, gene02650-v1.0-hybrid, gene00140-v1.0-hybrid, gene19219-v1.0-hybrid, gene19710-v1.0-hybrid, gene29448-v1.0-hybrid, gene18905-v1.0-hybrid, gene06158-v1.0-hybrid, gene22358-v1.0-hybrid, gene25446-v1.0-hybrid, gene07634-v1.0-hybrid, gene24811-v1.0-hybrid, gene18396-v1.0-hybrid, gene32122-v1.0-hybrid, gene13873-v1.0-hybrid, gene20877-v1.0-hybrid, gene12472-v1.0-hybrid, gene24445-v1.0-hybrid, gene28583-v1.0-hybrid,
gene04326-v1.0-hybrid, gene25609-v1.0-hybrid, gene34035-v1.0-hybrid, gene12914-v1.0-hybrid, gene01558-v1.0-hybrid, gene30155-v1.0-hybrid, gene01495-v1.0-hybrid, gene01086-v1.0-hybrid, gene09220-v1.0-hybrid, gene12721-v1.0-hybrid, gene30770-v1.0-hybrid, gene08188-v1.0-hybrid, gene22985-v1.0-hybrid, gene08379-v1.0-hybrid, gene16925-v1.0-hybrid, gene20941-v1.0-hybrid, gene15321-v1.0-hybrid, gene16509-v1.0-hybrid, gene26974-v1.0-hybrid, gene26460-v1.0-hybrid, gene31115-v1.0-hybrid, gene04503-v1.0-hybrid, gene19037-v1.0-hybrid, gene26895-v1.0-hybrid, gene20901-v1.0-hybrid,
gene26119-v1.0-hybrid, gene14322-v1.0-hybrid, gene19431-v1.0-hybrid, gene21011-v1.0-hybrid, gene29738-v1.0-hybrid, gene14673-v1.0-hybrid, gene20552-v1.0-hybrid, gene30607-v1.0-hybrid, gene04526-v1.0-hybrid, gene27149-v1.0-hybrid, gene19905-v1.0-hybrid, gene20405-v1.0-hybrid, gene15790-v1.0-hybrid, gene01057-v1.0-hybrid, gene27168-v1.0-hybrid, gene05821-v1.0-hybrid, gene00790-v1.0-hybrid, gene12629-v1.0-hybrid, gene18381-v1.0-hybrid, gene28845-v1.0-hybrid, gene16339-v1.0-hybrid, gene13939-v1.0-hybrid, gene31633-v1.0-hybrid, gene33973-v1.0-hybrid, gene00677-v1.0-hybrid,
gene03071-v1.0-hybrid, gene30102-v1.0-hybrid, gene19973-v1.0-hybrid, gene07613-v1.0-hybrid, gene22169-v1.0-hybrid, gene10651-v1.0-hybrid, gene26505-v1.0-hybrid, gene07387-v1.0-hybrid, gene29901-v1.0-hybrid, gene17627-v1.0-hybrid, gene30271-v1.0-hybrid, gene22993-v1.0-hybrid, gene07733-v1.0-hybrid, gene24610-v1.0-hybrid, gene02001-v1.0-hybrid, gene22539-v1.0-hybrid, gene17434-v1.0-hybrid, gene01186-v1.0-hybrid, gene08034-v1.0-hybrid, gene10844-v1.0-hybrid, gene22063-v1.0-hybrid, gene11590-v1.0-hybrid, gene26845-v1.0-hybrid, gene04405-v1.0-hybrid, gene02445-v1.0-hybrid,
gene23011-v1.0-hybrid, gene25942-v1.0-hybrid, gene16960-v1.0-hybrid, gene23281-v1.0-hybrid, gene22118-v1.0-hybrid, gene22840-v1.0-hybrid, gene01615-v1.0-hybrid, gene01587-v1.0-hybrid, gene25349-v1.0-hybrid, gene23597-v1.0-hybrid, gene12435-v1.0-hybrid, gene21068-v1.0-hybrid, gene25420-v1.0-hybrid, gene20780-v1.0-hybrid, gene28311-v1.0-hybrid, gene08431-v1.0-hybrid, gene24369-v1.0-hybrid, gene25166-v1.0-hybrid, gene34158-v1.0-hybrid, gene32012-v1.0-hybrid, gene27599-v1.0-hybrid, gene18461-v1.0-hybrid, gene24903-v1.0-hybrid, gene06417-v1.0-hybrid, gene00547-v1.0-hybrid,
gene21380-v1.0-hybrid, gene23504-v1.0-hybrid, gene17802-v1.0-hybrid, gene28246-v1.0-hybrid, gene08044-v1.0-hybrid, gene23059-v1.0-hybrid, gene25220-v1.0-hybrid, gene34861-v1.0-hybrid, gene30092-v1.0-hybrid, gene08490-v1.0-hybrid, gene21510-v1.0-hybrid, gene29289-v1.0-hybrid, gene07751-v1.0-hybrid, gene15025-v1.0-hybrid, gene25274-v1.0-hybrid, gene25633-v1.0-hybrid, gene12489-v1.0-hybrid, gene21511-v1.0-hybrid, gene06101-v1.0-hybrid, gene01045-v1.0-hybrid, gene00942-v1.0-hybrid, gene04262-v1.0-hybrid, gene00205-v1.0-hybrid, gene27090-v1.0-hybrid, gene25558-v1.0-hybrid,
gene03843-v1.0-hybrid, gene08457-v1.0-hybrid, gene12867-v1.0-hybrid, gene31316-v1.0-hybrid, gene16812-v1.0-hybrid, gene28910-v1.0-hybrid, gene03161-v1.0-hybrid, gene21249-v1.0-hybrid, gene29844-v1.0-hybrid, gene15738-v1.0-hybrid, gene28218-v1.0-hybrid, gene08700-v1.0-hybrid, gene11569-v1.0-hybrid, gene17634-v1.0-hybrid, gene21983-v1.0-hybrid, gene26622-v1.0-hybrid, gene13246-v1.0-hybrid, gene31607-v1.0-hybrid, gene29882-v1.0-hybrid, gene11836-v1.0-hybrid, gene31245-v1.0-hybrid, gene07947-v1.0-hybrid, gene21993-v1.0-hybrid, gene27381-v1.0-hybrid, gene00568-v1.0-hybrid,
gene24808-v1.0-hybrid, gene23782-v1.0-hybrid, gene29497-v1.0-hybrid, gene06005-v1.0-hybrid, gene14524-v1.0-hybrid, gene27980-v1.0-hybrid, gene10664-v1.0-hybrid, gene15900-v1.0-hybrid, gene24940-v1.0-hybrid, gene10143-v1.0-hybrid, gene12988-v1.0-hybrid, gene21755-v1.0-hybrid, gene10508-v1.0-hybrid, gene03561-v1.0-hybrid, gene09314-v1.0-hybrid, gene09480-v1.0-hybrid, gene14133-v1.0-hybrid, gene09389-v1.0-hybrid, gene12011-v1.0-hybrid, gene12348-v1.0-hybrid, gene11158-v1.0-hybrid, gene14788-v1.0-hybrid, gene14808-v1.0-hybrid, gene33422-v1.0-hybrid, gene33407-v1.0-hybrid,
gene10854-v1.0-hybrid, gene03207-v1.0-hybrid, gene28604-v1.0-hybrid, gene17283-v1.0-hybrid, gene29564-v1.0-hybrid, gene25724-v1.0-hybrid, gene31534-v1.0-hybrid, gene22853-v1.0-hybrid, gene04815-v1.0-hybrid, gene18680-v1.0-hybrid, gene23394-v1.0-hybrid, gene30862-v1.0-hybrid, gene09524-v1.0-hybrid, gene02572-v1.0-hybrid, gene11801-v1.0-hybrid, gene05834-v1.0-hybrid, gene25547-v1.0-hybrid, gene01721-v1.0-hybrid, gene35144-v1.0-hybrid, gene21031-v1.0-hybrid, gene13100-v1.0-hybrid, gene27289-v1.0-hybrid, gene03541-v1.0-hybrid, gene16487-v1.0-hybrid, gene29051-v1.0-hybrid,
gene31485-v1.0-hybrid, gene26004-v1.0-hybrid, gene18615-v1.0-hybrid, gene25480-v1.0-hybrid, gene12565-v1.0-hybrid, gene03615-v1.0-hybrid, gene08760-v1.0-hybrid, gene11747-v1.0-hybrid, gene28517-v1.0-hybrid, gene15582-v1.0-hybrid, gene13645-v1.0-hybrid, gene03790-v1.0-hybrid, gene03733-v1.0-hybrid, gene32273-v1.0-hybrid, gene06761-v1.0-hybrid, gene06319-v1.0-hybrid, gene04286-v1.0-hybrid, gene24272-v1.0-hybrid, gene13796-v1.0-hybrid, gene18334-v1.0-hybrid, gene19893-v1.0-hybrid, gene06828-v1.0-hybrid, gene31301-v1.0-hybrid, gene02284-v1.0-hybrid, gene16352-v1.0-hybrid,
gene13258-v1.0-hybrid, gene09371-v1.0-hybrid, gene03238-v1.0-hybrid, gene20203-v1.0-hybrid, gene27040-v1.0-hybrid, gene17750-v1.0-hybrid, gene13063-v1.0-hybrid, gene31025-v1.0-hybrid, gene21670-v1.0-hybrid, gene34612-v1.0-hybrid, gene10049-v1.0-hybrid, gene13680-v1.0-hybrid, gene12317-v1.0-hybrid, gene30703-v1.0-hybrid, gene17144-v1.0-hybrid, gene10332-v1.0-hybrid, gene14797-v1.0-hybrid, gene09344-v1.0-hybrid, gene01277-v1.0-hybrid, gene10077-v1.0-hybrid, gene31576-v1.0-hybrid, gene26401-v1.0-hybrid, gene12769-v1.0-hybrid, gene25206-v1.0-hybrid, gene17613-v1.0-hybrid,
gene31369-v1.0-hybrid, gene05330-v1.0-hybrid, gene22206-v1.0-hybrid, gene16478-v1.0-hybrid, gene25782-v1.0-hybrid, gene27161-v1.0-hybrid, gene12466-v1.0-hybrid, gene07993-v1.0-hybrid, gene18882-v1.0-hybrid, gene06674-v1.0-hybrid, gene14325-v1.0-hybrid, gene19477-v1.0-hybrid, gene21003-v1.0-hybrid, gene06820-v1.0-hybrid, gene16277-v1.0-hybrid, gene01378-v1.0-hybrid, gene21491-v1.0-hybrid, gene12437-v1.0-hybrid, gene18942-v1.0-hybrid, gene22530-v1.0-hybrid, gene19129-v1.0-hybrid, gene28530-v1.0-hybrid, gene26359-v1.0-hybrid, gene28735-v1.0-hybrid, gene11656-v1.0-hybrid,
gene00584-v1.0-hybrid, gene12455-v1.0-hybrid, gene01929-v1.0-hybrid, gene14792-v1.0-hybrid, gene07583-v1.0-hybrid, gene00414-v1.0-hybrid, gene20597-v1.0-hybrid, gene13609-v1.0-hybrid, gene27723-v1.0-hybrid, gene22178-v1.0-hybrid, gene00792-v1.0-hybrid, gene05233-v1.0-hybrid, gene31484-v1.0-hybrid, gene06795-v1.0-hybrid, gene18593-v1.0-hybrid, gene30151-v1.0-hybrid, gene01580-v1.0-hybrid, gene12933-v1.0-hybrid, gene11739-v1.0-hybrid, gene29040-v1.0-hybrid, gene22734-v1.0-hybrid, gene10962-v1.0-hybrid, gene33971-v1.0-hybrid, gene15053-v1.0-hybrid, gene10335-v1.0-hybrid
